Aeromonas_bestiarum_S9_bc9_testmultiplegenomes (TheMEMOLab/SalmonMicrobialGenomeAtlas_SMGA): NAD metabolism
Organism: Aeromonas bestiarum
21 reactions and 21 genes.

- L-aspartate + H2O + O2 -> Hydrogen peroxide + Ammonium + Oxaloacetate in the cytosol. L-aspartate oxidase (EC 1.4.3.16, 1.4.3.2), encoded by Aeromonas_bestiarum_S9_bc9__testmultiplegenomes.RAST.CDS.2874.
- L-aspartate + Fumarate -> H+ + Iminoaspartate + Succinate in the cytosol. L-aspartate oxidase (EC 1.5.99), no gene assigned.
- Dihydroxyacetone phosphate + Iminoaspartate -> 2 H2O + phosphate + quinolinate(2-) in the cytosol. quinolinate synthase (EC 2.5.1.72), encoded by Aeromonas_bestiarum_S9_bc9__testmultiplegenomes.RAST.CDS.4354.
- 2 H+ + 5-Phospho-alpha-D-ribose 1-diphosphate + quinolinate(2-) -> CO2 + Nicotinate D-ribonucleotide + Diphosphate in the cytosol. Nicotinate-Nucleotide Diphosphorylase (Carboxylating) (EC 2.4.2.19), encoded by Aeromonas_bestiarum_S9_bc9__testmultiplegenomes.RAST.CDS.4125.
- ATP + H+ + Nicotinate D-ribonucleotide -> Deamino-NAD+ + Diphosphate in the cytosol. Nicotinate-Nucleotide Adenylyltransferase (EC 2.7.7.1, 2.7.7.18), encoded by Aeromonas_bestiarum_S9_bc9__testmultiplegenomes.RAST.CDS.230.
- ATP + Deamino-NAD+ + Ammonium -> AMP + H+ + NAD+ + Diphosphate in the cytosol. NAD synthase (nh3) (EC 6.3.1.5, 6.3.5.1), encoded by Aeromonas_bestiarum_S9_bc9__testmultiplegenomes.RAST.CDS.2974.
- 5,6-Dimethylbenzimidazole + Nicotinate D-ribonucleotide -> N1-(5-Phospho-alpha-D-ribosyl)-5,6-dimethylbenzimidazole + H+ + Nicotinate in the cytosol. Nicotinate-nucleotide dimethylbenzimidazole phosphoribosyltransferase (EC 2.4.2.21), no gene assigned.
- ATP + H2O + Nicotinate + 5-Phospho-alpha-D-ribose 1-diphosphate -> ADP + Nicotinate D-ribonucleotide + phosphate + Diphosphate in the cytosol. nicotinic acid mononucleotide pyrophosphorylase (EC 6.3.4.21), encoded by Aeromonas_bestiarum_S9_bc9__testmultiplegenomes.RAST.CDS.3772.
- H2O + Nicotinate D-ribonucleotide -> Nicotinate D-ribonucleoside + phosphate in the cytosol. Nicotinate D-Ribonucleotide Phosphohydrolase (EC 3.1.3.-, 3.1.3.5), encoded by Aeromonas_bestiarum_S9_bc9__testmultiplegenomes.RAST.CDS.2840 or (Aeromonas_bestiarum_S9_bc9__testmultiplegenomes.RAST.CDS.1099 or Aeromonas_bestiarum_S9_bc9__testmultiplegenomes.RAST.CDS.322 or Aeromonas_bestiarum_S9_bc9__testmultiplegenomes.RAST.CDS.2655) or (Aeromonas_bestiarum_S9_bc9__testmultiplegenomes.RAST.CDS.3686 or Aeromonas_bestiarum_S9_bc9__testmultiplegenomes.RAST.CDS.649 or Aeromonas_bestiarum_S9_bc9__testmultiplegenomes.RAST.CDS.2840).
- H+ + Nicotinate + alpha-D-Ribose 1-phosphate <-> Nicotinate D-ribonucleoside + phosphate in the cytosol. nucleotide phosphatase (EC 2.4.2.1), encoded by Aeromonas_bestiarum_S9_bc9__testmultiplegenomes.RAST.CDS.4301 or Aeromonas_bestiarum_S9_bc9__testmultiplegenomes.RAST.CDS.469.
- H2O + NMN <-> Ammonium + Nicotinate D-ribonucleotide in the cytosol. Nicotinamide-D-Ribonucleotide Amidohydrolase, encoded by Aeromonas_bestiarum_S9_bc9__testmultiplegenomes.RAST.CDS.4272.
- H+ + Nicotinate + 5-Phospho-alpha-D-ribose 1-diphosphate -> Nicotinate D-ribonucleotide + Diphosphate in the cytosol. NAPRTase (EC 2.4.2.11), encoded by Aeromonas_bestiarum_S9_bc9__testmultiplegenomes.RAST.CDS.3772.
- L-aspartate + O2 -> Hydrogen peroxide + H+ + Iminoaspartate in the cytosol. L-aspartate oxidase (EC 1.4.3.16), encoded by Aeromonas_bestiarum_S9_bc9__testmultiplegenomes.RAST.CDS.2874.
- H2O + NAD+ -> AMP + 2 H+ + NMN in the cytosol. NAD diphosphatase (EC 3.6.1.22, 3.6.1.9), encoded by Aeromonas_bestiarum_S9_bc9__testmultiplegenomes.RAST.CDS.2890.
- ATP + H+ + NMN -> NAD+ + Diphosphate in the cytosol. nicotinamide-nucleotide adenylyltransferase (EC 2.7.7.1, 2.7.7.18), encoded by Aeromonas_bestiarum_S9_bc9__testmultiplegenomes.RAST.CDS.230.
- ATP + NAD+ -> ADP + H+ + NADP+ in the cytosol. NAD Kinase (EC 2.7.1.23), encoded by Aeromonas_bestiarum_S9_bc9__testmultiplegenomes.RAST.CDS.497.
- dTTP + NAD+ -> dTDP + H+ + NADP+ in the cytosol. NAD kinase (dTTP) (EC 2.7.1.23), encoded by Aeromonas_bestiarum_S9_bc9__testmultiplegenomes.RAST.CDS.497.
- phosphate + N-Ribosylnicotinamide <-> H+ + Nicotinamide + alpha-D-Ribose 1-phosphate in the cytosol. Purine-Nucleoside Phosphorylase (EC 2.4.2, 2.4.2.1), encoded by (Aeromonas_bestiarum_S9_bc9__testmultiplegenomes.RAST.CDS.469 or Aeromonas_bestiarum_S9_bc9__testmultiplegenomes.RAST.CDS.4301) or Aeromonas_bestiarum_S9_bc9__testmultiplegenomes.RAST.CDS.317.
- H2O + Nicotinamide -> Nicotinate + Ammonium in the cytosol. nicotinamidase (EC 3.5.1.19), encoded by Aeromonas_bestiarum_S9_bc9__testmultiplegenomes.RAST.CDS.3773.
- NAD+ + NADPH <-> NADH + NADP+ in the cytosol. NAD(P) transhydrogenase (B-specific), encoded by Aeromonas_bestiarum_S9_bc9__testmultiplegenomes.RAST.CDS.3876 or Aeromonas_bestiarum_S9_bc9__testmultiplegenomes.RAST.CDS.3876 or Aeromonas_bestiarum_S9_bc9__testmultiplegenomes.RAST.CDS.3877.
- 2 H+ [extracellular space] + NADH [cytosol] + NADP+ [cytosol] -> 2 H+ [cytosol] + NAD+ [cytosol] + NADPH [cytosol]. NAD(P) transhydrogenase (EC 1.6.1.1), encoded by Aeromonas_bestiarum_S9_bc9__testmultiplegenomes.RAST.CDS.3876 or Aeromonas_bestiarum_S9_bc9__testmultiplegenomes.RAST.CDS.3877 or Aeromonas_bestiarum_S9_bc9__testmultiplegenomes.RAST.CDS.3876.